A KEGG organism pathway
Organism: Acidihalobacter aeolianus (Prokaryotes > Bacteria > other Gammaproteobacteria > Acidihalobacter)
Derived from the reference map by orthology, which does not show that the pathway is active here.

[Genes]
BJI67_05715: flagellar hook-basal body complex protein FliE [K02408]
BJI67_05720: flagellar M-ring protein FliF [K02409]
BJI67_05725: flagellar motor switch protein FliG [K02410]
BJI67_05730: hypothetical protein [K02411]
BJI67_05740: hypothetical protein [K02413]
BJI67_05765: hypothetical protein [K02415]
BJI67_05770: flagellar motor switch protein FliM [K02416]
BJI67_05775: flagellar motor switch protein FliN [K02417]
BJI67_05780: flagellar biosynthetic protein FliO [K02418]
BJI67_05785: flagellar biosynthetic protein FliP [K02419]
BJI67_05790: hypothetical protein [K02420]
BJI67_05795: flagellar biosynthetic protein FliR [K02421]
BJI67_05805: flagellar biosynthesis protein FlhA [K02400]
BJI67_05800: flagellar biosynthesis protein FlhB [K02401]
BJI67_05890: flagella basal body P-ring formation protein FlgA [K02386]
BJI67_05605: flagellar basal-body rod protein FlgB [K02387]
BJI67_05610: flagellar basal body rod protein FlgC [K02388]
BJI67_05615: hypothetical protein [K02389]
BJI67_05620: flagellar hook protein FlgE [K02390]
BJI67_05625: flagellar basal-body rod protein FlgF [K02391]
BJI67_05630: flagellar basal-body rod protein FlgG [K02392]
BJI67_05635: flagellar basal body L-ring protein [K02393]
BJI67_05640: flagellar biosynthesis protein FlgI [K02394]
BJI67_05645: flagellar rod assembly protein/muramidase FlgJ [K02395]
BJI67_05650: flagellar hook-associated protein FlgK [K02396]
BJI67_05655: flagellar hook-associated protein 3 [K02397]
BJI67_12085: hypothetical protein [K21218]
BJI67_05670: hypothetical protein [K02406]
BJI67_05680: hypothetical protein [K02407]
BJI67_05685: flagellar export chaperone FliS [K02422]
motC (BJI67_05845): flagellar motor protein [K02556]
BJI67_12375: flagellar motor stator protein MotA [K02556]
BJI67_05850: hypothetical protein [K02557]
BJI67_12370: flagellar motor protein MotB [K02557]
BJI67_05895: flagellar biosynthesis anti-sigma factor FlgM [K02398]
BJI67_14830: RNA polymerase sigma factor RpoD [K03086]
BJI67_05700: hypothetical protein [K10941]
BJI67_13560: RNA polymerase factor sigma-54 [K03092]
BJI67_05710: sigma-54-dependent Fis family transcriptional regulator [K10943]
BJI67_05820: RNA polymerase sigma factor FliA [K02405]

The pathway described above: Flagellar assembly - Acidihalobacter aeolianus
KEGG pathway aaeo02040
Class: Cellular Processes > Cell motility
